Phosphatidylethanolamine biosynthesis in Xenorhabdus nematophila ATCC 19061

Class: Phospholipid metabolism. Proteins placed by automatic annotation (unreviewed entries).

Sub-pathway: phosphatidylethanolamine from CDP-diacylglycerol
Step 2 of 2: phosphatidylserine decarboxylase (EC 4.1.1.65). Genes: psd (XNC1_0433, D3VI21)
  a 1,2-diacyl-sn-glycero-3-phospho-L-serine + H(+) = a 1,2-diacyl-sn-glycero-3-phosphoethanolamine + CO2 [RHEA:20828]
